Organism: Leptospira fluminis. Proteins placed by automatic annotation (unreviewed entries).

Sub-pathway: glutathione from L-cysteine and L-glutamate
Step 1 of 2: glutamate--cysteine ligase (EC 6.3.2.2). Genes: gshA (EHO61_16660, A0A4R9GKJ0)
  L-cysteine + L-glutamate + ATP = gamma-L-glutamyl-L-cysteine + ADP + phosphate + H(+) [RHEA:13285]

Pathway: glutathione biosynthesis (sulfur metabolism) in Leptospira fluminis.
